# Biosynthesis of unsaturated fatty acids - Antarctobacter heliothermus
KEGG pathway aht01040
Organism: Antarctobacter heliothermus (Prokaryotes > Bacteria > Alphaproteobacteria > Antarctobacter)
The steps and any description are KEGG's general ones. This genome's genes are matched to them by orthology.
Class: Metabolism > Lipid metabolism

## Reactions
- Palmitoyl-CoA => Hexadecanoic acid. Palmitoyl-CoA + H2O <=> CoA + Hexadecanoic acid (R01274, EC 3.1.2.2, 3.1.2.-). Catalysed by acyl-CoA thioesterase I: tesA (ANTHELSMS3_01123); acyl-CoA thioesterase: ANTHELSMS3_00297.
